Organism: Chlamydomonas reinhardtii
Source: MapMan bin assignment (MapMan 3, JGI v5.5)

Subgroup 1 (1):
CHLRE_06g278350v5

MapMan bin: amino acid metabolism > synthesis > aromatic aa > tyrosine > prephenate dehydrogenase;amino acid metabolism
Parent bin: amino acid metabolism > synthesis > aromatic aa > tyrosine
Child terms with annotated genes: amino acid metabolism > synthesis > aromatic aa > tyrosine > prephenate dehydrogenase;amino acid metabolism > synthesis (1)
